Pathway: dopa responsive dystonia pathway
Species: Chinchilla lanigera
Database: Rat Genome Database Pathway Ontology annotations
Description: A condition resulting from alterations in the metabolism of tetrahydrobiopterin (BH4), an essential cofactor for the activity of many enzymes. Diet and supplements, such as administration of L-Dopa, may diminish the outcomes of the condition.
Identifier: PW:0002105
Synonyms: dopa responsive dystonia disease pathway
Parent terms: is a dystonia pathway
Evidence codes: ISO sequence orthology

Genes annotated directly: ISO from SMPDB (7):
- Cbr1 (carbonyl reductase 1)
- Dhfr (dihydrofolate reductase)
- Gch1 (GTP cyclohydrolase 1)
- Gchfr (GTP cyclohydrolase I feedback regulator)
- Pts (6-pyruvoyltetrahydropterin synthase)
- Qdpr (quinoid dihydropteridine reductase)
- Spr (sepiapterin reductase)
